Escherichia coli RM9088

Carbohydrate-active enzymes of this genome, by CAZy family (locus or protein name [GenBank protein]).
Taxonomy ID: 562
Lineage: cellular organisms; Bacteria; Pseudomonadati; Pseudomonadota; Gammaproteobacteria; Enterobacterales; Enterobacteriaceae; Escherichia
Glycoside Hydrolases (GH) in 54 proteins; GlycosylTransferases (GT) in 45 proteins; Carbohydrate Esterases (CE) in 4 proteins; Carbohydrate-Binding Modules (CBM) in 9 proteins

GH1 (3): FRV13_22590 [QEG88815.1]; FRV13_23630 [QEG88992.1]; FRV13_17560 [QEG87938.1]
GH2 (3): FRV13_03660 [QEG85511.1]; FRV13_21135 (EbgA) [QEG88573.1]; FRV13_10995 (UidA) [QEG86780.1]
GH3 (2): FRV13_07530 (NagZ) [QEG86200.1]; FRV13_26650 (BglX) [QEG89542.1]
GH4 (3): FRV13_12180 [QEG86988.1]; FRV13_17870 [QEG87987.1]; FRV13_14930 (MelA) [QEG87478.1]
GH8 (1): FRV13_18855 (BcsZ) [QEG88150.1]
GH13 (4): FRV13_08900 [QEG86434.1]; FRV13_14285 (TreC) [QEG87358.1]; FRV13_18600 (MalS) [QEG88107.1]; FRV13_13170 (AmyA) [QEG87169.1]
GH23 (6): FRV13_03250 [QEG85444.1]; FRV13_07870 (EmtA) [QEG86265.1]; FRV13_24270 (MltF) [QEG89100.1]; FRV13_09475 [QEG86534.1]; FRV13_22270 (MltC) [QEG89990.1]; FRV13_28070 (SltY) [QEG89774.1]
GH23+CBM50+CBM50 (1): FRV13_02605 (MltD) [QEG85326.1]
GH24 (4): FRV13_25415 [QEG89311.1]; FRV13_10630 [QEG86716.1]; FRV13_13565 [QEG87235.1]; FRV13_27800 [QEG89724.1]
GH25 (1): FRV13_26805 [QEG89571.1]
GH31 (2): FRV13_18005 (YicI) [QEG88010.1]; FRV13_16765 (YihQ) [QEG87804.1]
GH37 (2): FRV13_18915 (TreF) [QEG88162.1]; FRV13_07890 [QEG86269.1]
GH38 (1): FRV13_05500 (MngB) [QEG85834.1]
GH63 (1): FRV13_21115 [QEG88570.1]
GH65 (1): FRV13_08935 (YcjT) [QEG86441.1]
GH73 (1): FRV13_07405 (FlgJ) [QEG86175.1]
GH77 (1): FRV13_19420 (MalQ) [QEG88255.1]
GH102 (1): FRV13_23135 (MltA) [QEG88898.1]
GH103 (1): FRV13_23705 (MltB) [QEG89007.1]
GH104 (1): FRV13_15760 [QEG87626.1]
GH108 (3): FRV13_09370 [QEG86515.1]; FRV13_15385 [QEG87558.1]; FRV13_11610 [QEG86895.1]
GH127 (1): FRV13_18525 [QEG88092.1]
GH186 (2): FRV13_07155 (MdoG) [QEG86133.1]; FRV13_09800 [QEG86586.1]
GHnc (4): FRV13_01520 [QEG85121.1]; FRV13_18605 [QEG88108.1]; FRV13_22910 [QEG88858.1]; FRV13_07480 (YceG) [QEG86190.1]
GT1 (1): FRV13_00230 [QEG84938.1]
GT2 (10): FRV13_03740 [QEG85524.1]; FRV13_18170 [QEG88038.1]; FRV13_26040 (ArnC) [QEG89429.1]; FRV13_18205 (WaaH) [QEG88045.1]; FRV13_22065 [QEG88735.1]; FRV13_07160 (MdoH) [QEG86134.1]; FRV13_18845 (BcsA) [QEG88148.1]; FRV13_27030 (WcaE) [QEG89612.1]; FRV13_27010 (WcaA) [QEG89608.1]; FRV13_27120 [QEG89629.1]
GT2+GT25 (1): FRV13_02900 [QEG85379.1]
GT4 (6): FRV13_00220 [QEG84936.1]; FRV13_00225 [QEG84937.1]; FRV13_27055 (WcaI) [QEG89616.1]; FRV13_27085 (WcaL) [QEG89622.1]; FRV13_27115 [QEG89628.1]; FRV13_18140 [QEG88032.1]
GT5 (1): FRV13_19345 (GlgA) [QEG88242.1]
GT8 (3): FRV13_18155 [QEG88035.1]; FRV13_18150 (WaaO) [QEG88034.1]; FRV13_18165 [QEG88037.1]
GT9 (3): FRV13_18185 (RfaF) [QEG88041.1]; FRV13_18180 (RfaC) [QEG88040.1]; FRV13_18135 (RfaQ) [QEG88031.1]
GT19 (1): FRV13_02455 (LpxB) [QEG85303.1]
GT20 (1): FRV13_13010 (OtsA) [QEG87143.1]
GT26 (1): FRV13_17185 (RffM) [QEG87873.1]
GT28 (1): FRV13_02000 (MurG) [QEG85218.1]
GT30 (1): FRV13_18130 [QEG88030.1]
GT35 (2): FRV13_19350 [QEG88243.1]; FRV13_19415 (MalP) [QEG88254.1]
GT51 (4): FRV13_02285 (MrcB) [QEG85271.1]; FRV13_24465 (PbpC) [QEG89138.1]; FRV13_19530 (MrcA) [QEG88277.1]; FRV13_20460 (MtgA) [QEG88448.1]
GT56 (1): FRV13_17195 (RffT) [QEG87875.1]
GT83 (1): FRV13_26025 (ArnT) [QEG89426.1]
GT119 (2): FRV13_04975 (MrdB) [QEG85749.1]; FRV13_01995 (FtsW) [QEG85217.1]
GT120 (1): FRV13_17190 (WzyE) [QEG87874.1]
GT121 (1): FRV13_18175 [QEG88039.1]
GTnc (2): FRV13_27020 (WcaC) [QEG89610.1]; FRV13_04600 (NrfB) [QEG85679.1]
CE8 (1): FRV13_05710 [QEG85867.1]
CE9 (2): FRV13_20830 (NagA) [QEG88516.1]; FRV13_05180 (NagA) [QEG85780.1]
CE11 (1): FRV13_02030 (LpxC) [QEG85224.1]
CBM5+CBM5+CBM5+CBM5+CBM5+GH18 (1): FRV13_19830 (ChiA) [QEG88335.1]
CBM34+GH13 (1): FRV13_03920 (MalZ) [QEG85556.1]
CBM48+GH13 (2): FRV13_19330 (GlgB) [QEG88239.1]; FRV13_19335 (GlgX) [QEG88240.1]
CBM50 (4): FRV13_23500 (NlpD) [QEG88967.1]; FRV13_23880 (KbP) [QEG89037.1]; FRV13_22775 [QEG88846.1]; FRV13_12810 (MepM) [QEG87108.1]